Isopentenyl diphosphate biosynthesis via DXP pathway in Streptomyces scabichelini

Class: Isoprenoid biosynthesis. Proteins placed by automatic annotation (unreviewed entries).

Sub-pathway: isopentenyl diphosphate from 1-deoxy-D-xylulose 5-phosphate
Step 1 of 6: 1-deoxy-D-xylulose-5-phosphate reductoisomerase (EC 1.1.1.267). Genes: dxr (G5C60_34285, A0A6G4VEN4), dxr (G5C60_42745, A0A6G4VJ48)
  2-C-methyl-D-erythritol 4-phosphate + NADP(+) = 1-deoxy-D-xylulose 5-phosphate + NADPH + H(+) [RHEA:13717]
Step 2 of 6: 2-C-methyl-D-erythritol 4-phosphate cytidylyltransferase (EC 2.7.7.60). Genes: ispD (G5C60_47015, A0A6G4VLV4)
  2-C-methyl-D-erythritol 4-phosphate + CTP + H(+) = 4-CDP-2-C-methyl-D-erythritol + diphosphate [RHEA:13429]
Step 3 of 6: 4-(cytidine 5'-diphospho)-2-C-methyl-D-erythritol kinase (EC 2.7.1.148). Genes: ispE (G5C60_25580, A0A6G4V9Z2)
  4-CDP-2-C-methyl-D-erythritol + ATP = 4-CDP-2-C-methyl-D-erythritol 2-phosphate + ADP + H(+) [RHEA:18437]
Step 4 of 6: 2-C-methyl-D-erythritol 2,4-cyclodiphosphate synthase (EC 4.6.1.12). Genes: ispF (G5C60_47020, A0A6G4VLB3)
  4-CDP-2-C-methyl-D-erythritol 2-phosphate = 2-C-methyl-D-erythritol 2,4-cyclic diphosphate + CMP [RHEA:23864]
Step 5 of 6: (E)-4-hydroxy-3-methylbut-2-enyl-diphosphate synthase (flavodoxin) (EC 1.17.7.3). Genes: ispG (G5C60_20680, A0A6G4V7K1), ispG (G5C60_32325, A0A6G4VED8), ispG (G5C60_34290, A0A6G4VFH2), ispG (G5C60_42735, A0A6G4VK32)
  (2E)-4-hydroxy-3-methylbut-2-enyl diphosphate + oxidized [flavodoxin] + H2O + 2 H(+) = 2-C-methyl-D-erythritol 2,4-cyclic diphosphate + reduced [flavodoxin] [RHEA:43604]
Step 6 of 6: 4-hydroxy-3-methylbut-2-enyl diphosphate reductase (EC 1.17.7.4). Genes: ispH (G5C60_32315, A0A6G4VE45), ispH (G5C60_34300, A0A6G4VEM5), ispH (G5C60_37355, A0A6G4VH54)
  dimethylallyl diphosphate + 2 oxidized [2Fe-2S]-[ferredoxin] + H2O = (2E)-4-hydroxy-3-methylbut-2-enyl diphosphate + 2 reduced [2Fe-2S]-[ferredoxin] + 2 H(+) [RHEA:24825]
  isopentenyl diphosphate + 2 oxidized [2Fe-2S]-[ferredoxin] + H2O = (2E)-4-hydroxy-3-methylbut-2-enyl diphosphate + 2 reduced [2Fe-2S]-[ferredoxin] + 2 H(+) [RHEA:24488]
